N(7)-methylguanine-tRNA biosynthesis in Nyctereutes procyonoides

Class: tRNA modification. Proteins placed by automatic annotation (unreviewed entries).

Member: tRNA (guanine(46)-N(7))-methyltransferase (EC 2.1.1.33). Genes: METTL1 (NYPRO_LOCUS9616, A0A811YH70)
  guanosine(46) in tRNA + S-adenosyl-L-methionine = N(7)-methylguanosine(46) in tRNA + S-adenosyl-L-homocysteine [RHEA:42708]
Other members. Genes: NYPRO_LOCUS26488 (A0A812A021)
